Organism: Setaria viridis
Source: MapMan bin assignment (PLAZA 5.0)

Genes assigned to this bin (4):
- LOC117834693 (probable sugar phosphate/phosphate translocator At3g11320)
- LOC117836773 (probable sugar phosphate/phosphate translocator At3g11320)
- LOC117842943 (probable sugar phosphate/phosphate translocator At3g11320)
- LOC117849783 (probable sugar phosphate/phosphate translocator At3g11320)

MapMan bin: Solute transport > carrier-mediated transport > DMT superfamily > NST-TPT group > nucleotide sugar transporter (UUAT)
Identifier: 24.2.1.1.11
Parent bin: Solute transport > carrier-mediated transport > DMT superfamily > NST-TPT group
